# Chromatin organisation > chromatin structure > DNA bending > architectural protein (HMG-B)

Organism: Triticum dicoccoides
Source: MapMan bin assignment (PLAZA 5.0)

Genes assigned to this bin (14):
- TRIDC3BG040710
- LOC119316744 (high mobility group B protein 9-like)
- LOC119322981 (high mobility group B protein 9-like)
- TRIDC7BG038200
- LOC119336087 (HMG1/2-like protein)
- LOC119278677 (HMG1/2-like protein)
- LOC119317397 (high mobility group B protein 4-like)
- TRIDC7AG076690
- LOC119356064 (DNA-binding protein MNB1B-like)
- LOC119365204 (DNA-binding protein MNB1B-like)
- TRIDC2BG067900
- LOC119268589 (high mobility group B protein 14-like)
- TRIDC2AG063770
- LOC119323508 (high mobility group B protein 4-like)

Identifier: 12.1.3.1
Parent bin: Chromatin organisation > chromatin structure > DNA bending
